Fusarium oxysporum NRRL 32931 (Fusox32931)

Carbohydrate-active enzymes of this genome, by CAZy family (JGI protein ids).
Taxonomy ID: 660029
Lineage: cellular organisms; Eukaryota; Opisthokonta; Fungi; Dikarya; Ascomycota; saccharomyceta; Pezizomycotina; leotiomyceta; sordariomyceta; Sordariomycetes; Hypocreomycetidae; Hypocreales; Nectriaceae; Fusarium; Fusarium oxysporum species complex; Fusarium oxysporum
PMID: 29898984
Glycoside Hydrolases (GH) in 438 proteins; GlycosylTransferases (GT) in 189 proteins; Polysaccharide Lyases (PL) in 31 proteins; Carbohydrate Esterases (CE) in 46 proteins; Auxiliary Activitys (AA) in 101 proteins; Carbohydrate-Binding Modules (CBM) in 102 proteins

GH1 (5): 5546; 9402; 4929; 3117; 7136
GH2 (10): 17145; 20902; 22834; 6359; 2732; 6340; 22999; 11971; 16401; 12338
GH3 (41): 3613; 9539; 17958; 23305; 4375; 16753; 17959; 8989; 9538; 23306; 17938; 6020; 3127; 6751; 22473; 6749; 22957; 22975; 12429; 14722; 5694; 12091; 4062; 23233; 6750; 4019; 22601; 12019; 9542; 17178; 9622; 20597; 12428; 4719; 12018; 22352; 9540; 14721; 9541; 8995; 19302
GH5 (20): 17921; 9378; 3348; 4128; 5463; 3909; 9426; 13516; 17134; 17222; 17415; 8832; 22721; 16344; 3469; 3702; 6338; 3083; 1678; 20338
GH5+CBM1 (1): 2945
GH7 (2): 17403; 4539
GH7+CBM1 (4): 13636; 13637; 13635; 13634
GH10 (3): 3552; 2853; 2847
GH10+CBM1 (1): 15074
GH11 (3): 19021; 23215; 850
GH12 (7): 19195; 2871; 1327; 4850; 2566; 11958; 1328
GH13 (14): 23105; 4114; 20842; 2791; 14281; 22365; 4113; 14894; 14280; 23104; 2790; 14279; 23103; 2679
GH13+GH133 (1): 11008
GH15 (1): 13996
GH15+CBM20 (2): 3513; 1760
GH16 (37): 2773; 16290; 10893; 2920; 1172; 7509; 7508; 7567; 12117; 2088; 2919; 10001; 4205; 16816; 11698; 6869; 7507; 2087; 12099; 2085; 22521; 23065; 23064; 3706; 7510; 18223; 1141; 23063; 22144; 17002; 4186; 2086; 3836; 11693; 9867; 19933; 4897
GH17 (7): 14309; 10525; 1426; 18917; 18916; 23591; 10003
GH18 (18): 22729; 12729; 2360; 1303; 14003; 8694; 23291; 21872; 5922; 12730; 5802; 19188; 18321; 9197; 3692; 11871; 19405; 19825
GH18+CBM18 (2): 16959; 16960
GH20 (6): 5748; 14369; 5747; 14367; 14368; 19386
GH24 (2): 4066; 2794
GH27 (4): 17119; 410; 412; 411
GH27+CBM35 (1): 4991
GH27+CBMnc (1): 3093
GH28 (16): 19199; 22708; 23644; 6525; 19236; 3038; 19198; 3790; 8789; 19197; 3741; 11769; 14769; 22909; 3037; 14768
GH29 (3): 9044; 3244; 9400
GH30 (2): 3845; 3923
GH31 (9): 8879; 17939; 23446; 2355; 9965; 17530; 17100; 19132; 3907
GH32 (9): 17975; 1125; 22885; 396; 397; 22288; 20984; 3962; 20980
GH32+CBM38 (1): 22289
GH33 (2): 133; 9268
GH35 (4): 17025; 22263; 22984; 5001
GH36 (8): 12916; 5684; 12917; 11822; 126; 12914; 12915; 11916
GH37 (4): 16055; 16056; 20384; 16057
GH38 (1): 7427
GH39 (4): 19134; 221; 18963; 22679
GH43 (18): 4610; 14823; 4803; 6355; 10769; 16367; 3844; 8291; 10770; 6339; 22687; 18828; 22264; 19196; 10771; 4804; 450; 3668
GH43+CBM35 (2): 2606; 3533
GH43+CBM6 (1): 22560
GH43+CBM91 (9): 6544; 22914; 925; 19371; 5806; 17114; 22559; 15205; 23224
GH45+CBM1 (2): 16818; 16817
GH47 (12): 12625; 1706; 15964; 5575; 13722; 670; 22314; 22265; 1705; 13723; 12498; 9521
GH49 (1): 8874
GH51 (3): 6535; 3885; 8780
GH53 (1): 19335
GH54+CBM42 (1): 4136
GH55 (3): 6786; 10164; 6785
GH62 (1): 8886
GH63 (2): 1863; 1864
GH64 (2): 19934; 16909
GH65 (1): 3771
GH65+CBM32 (1): 3772
GH67 (3): 3920; 23208; 14824
GH71 (1): 23273
GH71+CBM24+CBM24 (1): 19133
GH71+CBM24+CBM24+CBM24 (1): 3916
GH72 (2): 15654; 2245
GH72+CBM43 (6): 471; 470; 469; 472; 473; 468
GH74 (1): 3035
GH75 (2): 17414; 21738
GH76 (12): 18235; 23080; 7850; 21150; 18234; 15112; 10517; 4544; 15111; 4543; 6184; 10908
GH78 (15): 4778; 14800; 22589; 4017; 15017; 19110; 13854; 5787; 22351; 22594; 4932; 5781; 8993; 3039; 29
GH79 (3): 22291; 4779; 17094
GH81 (3): 17551; 17553; 17552
GH88 (3): 17115; 22531; 18577
GH93 (6): 4620; 23252; 19090; 9089; 19303; 4999
GH95 (2): 9404; 19248
GH105 (4): 22563; 18973; 12090; 23657
GH106 (1): 4968
GH114 (3): 16077; 3088; 14537
GH115 (4): 20829; 23592; 3993; 20830
GH125 (4): 21698; 21699; 17990; 17375
GH127 (2): 18959; 14574
GH128 (4): 203; 3837; 21717; 13032
GH132 (2): 14535; 11437
GH134 (1): 17036
GH139 (1): 1084
GH142 (2): 23700; 2859
GH146 (1): 4578
GH152 (1): 18265
GH154 (4): 22530; 1877; 18579; 1878
GH162 (1): 3113
GH172 (1): 20986
GHnc (9): 15634; 13010; 3069; 15633; 8994; 18730; 15632; 12310; 11977
GT1 (21): 15903; 5508; 982; 18854; 17189; 18853; 15902; 21513; 11980; 2845; 20167; 22590; 5826; 20927; 5311; 12764; 983; 19463; 23470; 3204; 18852
GT2 (35): 14343; 22098; 14342; 4361; 12554; 817; 6656; 15222; 818; 1326; 2605; 15219; 15583; 15220; 3708; 11235; 14344; 14345; 17150; 15221; 6357; 15582; 22698; 820; 12555; 11699; 821; 15223; 21870; 16469; 16470; 22097; 30; 789; 15584
GT3 (3): 7407; 7409; 7408
GT4 (16): 21297; 21294; 3779; 21299; 3780; 21292; 21296; 19566; 21734; 5491; 21293; 2678; 21298; 3778; 12710; 21295
GT8 (9): 8970; 657; 656; 19417; 19384; 15284; 22826; 3997; 8522
GT15 (4): 11076; 10619; 16304; 8444
GT17 (2): 20621; 20387
GT20 (11): 1397; 2221; 2220; 11574; 1396; 1395; 2219; 2217; 2218; 11576; 11575
GT21 (1): 2381
GT22 (8): 11172; 20227; 14273; 7633; 7631; 11171; 20228; 7632
GT24 (1): 1422
GT31 (3): 11556; 11751; 11752
GT32 (6): 18713; 10126; 21105; 3980; 16357; 4156
GT33 (1): 10492
GT34 (5): 7564; 7566; 21402; 7565; 21403
GT35 (2): 10459; 10458
GT39 (3): 18809; 13709; 5318
GT41 (5): 717; 716; 713; 715; 714
GT48 (1): 1431
GT50 (1): 10042
GT57 (2): 16677; 20364
GT58 (1): 11084
GT59 (2): 11067; 11065
GT62 (6): 7476; 21665; 21664; 7478; 7477; 15630
GT64 (2): 21410; 14677
GT66 (1): 13277
GT69 (7): 22051; 13706; 13705; 18616; 13704; 2829; 13707
GT71 (3): 9557; 4526; 4327
GT76 (1): 9918
GT90 (7): 19360; 7161; 5103; 15400; 17260; 5102; 12055
GTnc (19): 3838; 3842; 3839; 6561; 19024; 3840; 10027; 3841; 19454; 19455; 2409; 15912; 3572; 2921; 18222; 23175; 6560; 31; 13170
PL1 (12): 21351; 1046; 22268; 5439; 9425; 9052; 23524; 6520; 11957; 10000; 3112; 9865
PL1+CBM1 (1): 3209
PL3 (6): 2931; 23081; 16932; 22269; 9488; 4480
PL4 (4): 3005; 2090; 13772; 2091
PL9 (2): 3521; 4405
PL11 (1): 17093
PL26 (1): 4618
PL42 (3): 1045; 3247; 3248
CE1 (2): 19331; 3802
CE1+CBM1 (1): 3896
CE2 (1): 995
CE4 (6): 23662; 22320; 6349; 13347; 20467; 23661
CE5 (13): 4631; 22010; 14860; 14819; 23417; 12403; 3816; 14742; 3036; 12402; 2755; 5378; 16827
CE8 (3): 22908; 4381; 8756
CE8+CE8+CE8+CE8 (1): 21345
CE9 (4): 17956; 17957; 17954; 17955
CE12 (4): 3260; 23588; 12040; 9493
CE16 (3): 16955; 23220; 3350
CEnc (5): 1157; 3891; 3168; 20486; 11661
AA1 (25): 8880; 1938; 274; 19739; 23529; 6225; 19738; 273; 23528; 9972; 17322; 23527; 3031; 10500; 19740; 4175; 17323; 1937; 15096; 3628; 19182; 1152; 3080; 3332; 11873
AA2 (4): 3351; 16543; 14301; 16542
AA3 (27): 12139; 4498; 8752; 23426; 4301; 21232; 17105; 23392; 20925; 23198; 10672; 1083; 3011; 12203; 20436; 17967; 14727; 19254; 23046; 8947; 3171; 12138; 23047; 2343; 20435; 4843; 19138
AA4 (2): 2; 23614
AA5 (2): 20886; 2918
AA6 (1): 5086
AA7 (3): 21311; 19293; 18567
AA8 (1): 246
AA8+AA3 (2): 9494; 23038
AA8+AA3+CBM1 (1): 19141
AA9 (12): 10723; 3553; 9467; 23147; 10722; 3782; 1034; 894; 22222; 16493; 23205; 2104
AA9+CBM1 (2): 4120; 1356
AA9+CBM18 (1): 11242
AA11 (4): 16871; 2147; 4225; 12670
AA12 (4): 2724; 2875; 9898; 2876
AA13 (1): 202
AA14 (1): 22123
AA16 (2): 6596; 6597
CBM1 (2): 14919; 3875
CBM1+GH10 (1): 3324
CBM1+GH5 (1): 4174
CBM1+GH6 (1): 23209
CBM1+PL3 (1): 15814
CBM13 (1): 22348
CBM18+CBM18+CBM18 (1): 8906
CBM18+CBM18+CBM18+CBM18+CBM18+CBM18+CBM18+CBM18+CBM18+CBM18 (1): 23649
CBM18+CBM18+GH18 (4): 5803; 23602; 22394; 23648
CBM18+CE4+CBM18 (1): 2569
CBM18+CE4+CBM18+CBM18 (2): 21869; 6657
CBM18+GH16 (1): 16291
CBM18+GH18 (1): 8907
CBM21 (7): 6569; 6570; 6573; 6574; 6575; 6572; 6571
CBM32+AA5 (3): 12238; 23307; 22832
CBM38+GH32 (1): 20981
CBM48 (4): 16071; 16072; 16069; 8537
CBM48+GH13 (2): 21580; 21579
CBM50 (6): 23352; 9196; 3053; 756; 1273; 22396
CBM50+CBM50 (3): 9568; 23599; 23603
CBM50+CBM50+CBM18+GH18 (2): 8847; 11606
CBM50+CBM50+CBM50 (3): 11608; 23604; 9595
CBM50+GH55+CBM50 (1): 11872
CBM63 (4): 19447; 19446; 22046; 6546
CBM92 (1): 23444
CBMnc (2): 19345; 8538